Organism: Noviherbaspirillum saxi. Proteins placed by automatic annotation (unreviewed entries).

Sub-pathway: iminoaspartate from L-aspartate (dehydrogenase route)
Step 1 of 1: aspartate dehydrogenase (EC 1.4.1.21). Genes: nadX (D3871_26730, A0A3A3FFV1)
  L-aspartate + NAD(+) + H2O = oxaloacetate + NH4(+) + NADH + H(+) [RHEA:11788]
  L-aspartate + NADP(+) + H2O = oxaloacetate + NH4(+) + NADPH + H(+) [RHEA:11784]

Sub-pathway: iminoaspartate from L-aspartate (oxidase route)
Step 1 of 1: L-aspartate oxidase (EC 1.4.3.16). Genes: D3871_20815 (A0A3A3G323)
  L-aspartate + O2 = iminosuccinate + H2O2 [RHEA:25876]

Sub-pathway: nicotinate D-ribonucleotide from nicotinate
Step 1 of 1: nicotinate phosphoribosyltransferase (EC 6.3.4.21). Genes: pncB (D3871_21710, A0A3A3FLE2)
  5-phospho-alpha-D-ribose 1-diphosphate + nicotinate + ATP + H2O = nicotinate beta-D-ribonucleotide + ADP + phosphate + diphosphate [RHEA:36163]

Sub-pathway: quinolinate from L-kynurenine
Step 2 of 3: kynureninase (EC 3.7.1.3). Genes: kynU (D3871_06785, A0A3A3GBH4)
  L-kynurenine + H2O = anthranilate + L-alanine + H(+) [RHEA:16813]
  3-hydroxy-L-kynurenine + H2O = 3-hydroxyanthranilate + L-alanine + H(+) [RHEA:25143]

Sub-pathway: quinolinate from iminoaspartate
Step 1 of 1: quinolinate synthase (EC 2.5.1.72). Genes: nadA (D3871_20805, A0A3A3FRG0)
  iminosuccinate + dihydroxyacetone phosphate = quinolinate + phosphate + 2 H2O + H(+) [RHEA:25888]

Sub-pathway: nicotinate D-ribonucleotide from quinolinate
Step 1 of 1: nicotinate-nucleotide diphosphorylase (carboxylating) (EC 2.4.2.19). Genes: D3871_20810 (A0A3A3FMW1)
  nicotinate beta-D-ribonucleotide + CO2 + diphosphate = quinolinate + 5-phospho-alpha-D-ribose 1-diphosphate + 2 H(+) [RHEA:12733]

Sub-pathway: deamido-NAD(+) from nicotinate D-ribonucleotide
Step 1 of 1: nicotinate-nucleotide adenylyltransferase (EC 2.7.7.18). Genes: nadD (D3871_16920, A0A3A3FKA2)
  nicotinate beta-D-ribonucleotide + ATP + H(+) = deamido-NAD(+) + diphosphate [RHEA:22860]

Sub-pathway: NAD(+) from deamido-NAD(+) (L-Gln route)
Step 1 of 1: NAD(+) synthase (glutamine-hydrolyzing) (EC 6.3.5.1). Genes: nadE (D3871_06155, A0A3A3FVI3)
  deamido-NAD(+) + L-glutamine + ATP + H2O = L-glutamate + AMP + diphosphate + NAD(+) + H(+) [RHEA:24384]

Pathway: NAD(+) biosynthesis (cofactor biosynthesis) in Noviherbaspirillum saxi.
